Organism: Mycobacterium szulgai. Proteins placed by automatic annotation (unreviewed entries).

Member: apolipoprotein N-acyltransferase (EC 2.3.1.269). Genes: lnt (AWC27_00355, A0A1X2EH56)
  N-terminal S-1,2-diacyl-sn-glyceryl-L-cysteinyl-[lipoprotein] + a glycerophospholipid = N-acyl-S-1,2-diacyl-sn-glyceryl-L-cysteinyl-[lipoprotein] + a 2-acyl-sn-glycero-3-phospholipid + H(+) [RHEA:48228]

Pathway: lipoprotein biosynthesis (N-acyl transfer) (protein modification) in Mycobacterium szulgai.
